# Protein biosynthesis > ribosome biogenesis > large ribosomal subunit (LSU) > LSU proteome > component RPL18

Organism: Micromonas commoda
Source: MapMan bin assignment (PLAZA 5.0)

Genes assigned to this bin (1):
- MCO10G300

Identifier: 17.1.2.1.18
Parent bin: Protein biosynthesis > ribosome biogenesis > large ribosomal subunit (LSU) > LSU proteome
